A KEGG organism pathway
Organism: Amycolatopsis carbonis (Prokaryotes > Bacteria > Actinomycetota > Amycolatopsis)
Genes are placed on KEGG's reference pathway by orthology. The organism may not use every step.

Genes
* rnc (QRX50_47680): (GenBank) ribonuclease III [K03685; EC 3.1.26.3]
* QRX50_46530: RIO1 family regulatory kinase\/ATPase [K07178; EC 2.7.11.1]
* orn (QRX50_20260): oligoribonuclease [K13288; EC 3.1.-.-]

The pathway described above: Ribosome biogenesis in eukaryotes - Amycolatopsis carbonis
KEGG pathway acab03008
Class: Genetic Information Processing > Translation
